A KEGG organism pathway
Organism: Phyllobacterium sp. 628 (Prokaryotes > Bacteria > Alphaproteobacteria > Phyllobacterium)
Projected from a reference pathway through KEGG orthologs, so not all of it need apply to this organism.

Reaction sequence 1
(1) L-Tyrosine <=> 3-(4-Hydroxyphenyl)pyruvate. L-Tyrosine + 2-Oxoglutarate <=> 3-(4-Hydroxyphenyl)pyruvate + L-Glutamate (R00734, EC 2.6.1.1, 2.6.1.9). Catalysed by aspartate aminotransferase: HB779_19100, HB779_20190; histidinol-phosphate aminotransferase: HB779_01795, HB779_05000, HB779_11385.
(2) 3-(4-Hydroxyphenyl)pyruvate => Homogentisate. 3-(4-Hydroxyphenyl)pyruvate + Oxygen <=> Homogentisate + CO2 (R02521, EC 1.13.11.27). Catalysed by 4-hydroxyphenylpyruvate dioxygenase: hppD (HB779_23690).
(3) Homogentisate => 4-Maleylacetoacetate. Homogentisate + Oxygen <=> 4-Maleylacetoacetate (R02519, EC 1.13.11.5). Catalysed by homogentisate 1,2-dioxygenase: HB779_23665.
(4) 4-Maleylacetoacetate <=> 4-Fumarylacetoacetate (R03181, EC 5.2.1.2). Catalysed by maleylacetoacetate isomerase: maiA (HB779_23675).
(5) 4-Fumarylacetoacetate => Acetoacetate + Fumarate. Acetoacetate + Fumarate <=> 4-Fumarylacetoacetate + H2O (R01364, EC 3.7.1.2). Catalysed by fumarylacetoacetate (FAA) hydrolase: HB779_23670.

Further reactions
  3-Fumarylpyruvate => Pyruvate + Fumarate. 3-Fumarylpyruvate + H2O <=> Fumarate + Pyruvate (R01085, EC 3.7.1.20). Catalysed by fumarylpyruvate hydrolase: HB779_16575.
  2,4-Dihydroxyhept-2-enedioate => Succinate semialdehyde. Succinate semialdehyde + Pyruvate <=> 2,4-Dihydroxyhept-2-enedioate (R01647, EC 4.1.2.52). Catalysed by 4-hydroxy-2-oxoheptanedioate aldolase: HB779_16665.
  Succinate semialdehyde => Succinate. Succinate semialdehyde + NAD+ + H2O <=> Succinate + NADH + H+ (R00713, EC 1.2.1.16). Catalysed by succinate-semialdehyde dehydrogenase / glutarate-semialdehyde dehydrogenase: HB779_17615.
  Succinate semialdehyde => Succinate. Succinate semialdehyde + NADP+ + H2O <=> Succinate + NADPH + H+ (R00714, EC 1.2.1.16, 1.2.1.79). Catalysed by succinate-semialdehyde dehydrogenase / glutarate-semialdehyde dehydrogenase: HB779_17615.
  3,4-Dihydroxyphenylethyleneglycol <=> 3,4-Dihydroxymandelaldehyde. 3,4-Dihydroxyphenylethyleneglycol + NAD+ <=> 3,4-Dihydroxymandelaldehyde + NADH + H+ (R04880, EC 1.1.1.1). Catalysed by alcohol dehydrogenase: HB779_04815, HB779_17645; S-(hydroxymethyl)glutathione dehydrogenase / alcohol dehydrogenase: HB779_06640; alcohol dehydrogenase, propanol-preferring: adhP (HB779_21450).

The pathway described above: Tyrosine metabolism - Phyllobacterium sp. 628
KEGG pathway phyl00350
Class: Metabolism > Amino acid metabolism
